D-ribose degradation in Leishmania tarentolae

Class: Carbohydrate metabolism. Proteins placed by automatic annotation (unreviewed entries).

Sub-pathway: D-ribose 5-phosphate from beta-D-ribopyranose
Step 2 of 2: ribokinase (EC 2.7.1.15). Genes: LtaPh_2704200 (A0A640KKX9)
  D-ribose + ATP = D-ribose 5-phosphate + ADP + H(+) [RHEA:13697]
